Organism: Miscanthus sinensis
Source: MapMan bin assignment (PLAZA 5.0)

Genes assigned to this bin (3):
- Misin07G556200
- Misin07G556300
- Misin07G557600

MapMan bin: Vesicle trafficking > post-Golgi trafficking > clathrin coated vesicle (CCV) machinery > AP-5 cargo adaptor complex > large subunit beta (AP5B)
Identifier: 22.3.1.6.2
Parent bin: Vesicle trafficking > post-Golgi trafficking > clathrin coated vesicle (CCV) machinery > AP-5 cargo adaptor complex
